One subsystem of AGORA2 Clostridium tyrobutyricum UC7086, a genome-scale metabolic model of Clostridium tyrobutyricum UC7086, version 2.01: 156 reactions and 123 genes.

1. Demand for ATP, Cytosolic
   ATP + Water -> ADP + proton + hydrogenphosphate  (cytosol)

2. DNA replication
   -> DNA replication  (cytosol)
   Genes: B380_RS0104410 and (B380_RS0104550 or dnaG) and unknown gene and B380_RS0111600 and (gyrA or B380_RS0108265) and B380_RS0108295 and (WP_017750743.1 or B380_RS0101720) and B380_RS0110895 and (topA or B380_RS0101105) and B380_RS0111595 and B380_RS0110385 and B380_RS0101185 and B380_RS0102550 and B380_RS0107945 and B380_RS0115015 and (WP_017751992.1 or B380_RS0108270) and B380_RS0108290 and B380_RS0114525 and unknown gene and (B380_RS0102225 or B380_RS0108395 or CTK_RS12190 or WP_017752017.1 or WP_017750843.1 or B380_RS0103935) and B380_RS0107950 and B380_RS0101340 and (B380_RS0101715 or WP_017750742.1)

3. Protein biosynthesis
   -> Protein biosynthesis  (cytosol)
   Genes: B380_RS0113455 and B380_RS0107960 and B380_RS0113530 and B380_RS0113440 and B380_RS0106665 and B380_RS0113435 and B380_RS0113515 and B380_RS0113380 and (tilS or B380_RS0114570) and (B380_RS0113330 or B380_RS0100340) and B380_RS0110475 and B380_RS0110260 and B380_RS0113410 and B380_RS0108300 and B380_RS0106930 and B380_RS0104415 and B380_RS0108400 and B380_RS0101575 and B380_RS0113415 and B380_RS0100980 and unknown gene and B380_RS0110255 and B380_RS0106005 and B380_RS0104360 and B380_RS0110280 and B380_RS0115535 and B380_RS0114040 and B380_RS0110230 and B380_RS0113420 and B380_RS0108390 and B380_RS0113450 and B380_RS0113390 and B380_RS0113560 and B380_RS0110250 and B380_RS0113430 and B380_RS0105665 and B380_RS0113425 and B380_RS0101095 and B380_RS0104480 and B380_RS0113475 and unknown gene and B380_RS0107970 and B380_RS0113385 and B380_RS0113470 and B380_RS0113465 and (B380_RS0105385 or B380_RS0105730) and B380_RS0113460 and B380_RS0101165 and B380_RS0104155 and B380_RS0114610 and B380_RS0104350 and B380_RS0113505 and B380_RS0115520 and B380_RS0104045 and B380_RS0101145 and B380_RS0101275 and B380_RS0107965 and B380_RS0115515 and B380_RS0110285 and B380_RS0106760 and B380_RS0113395 and B380_RS0108420 and B380_RS0113405 and B380_RS0113400 and B380_RS0101215 and B380_RS0115530 and (B380_RS0101330 or WP_017750668.1) and B380_RS0112450 and B380_RS0113480 and B380_RS0113520 and B380_RS0100870 and B380_RS0113555 and B380_RS0113445 and B380_RS0113510 and B380_RS0112455 and B380_RS0105615 and unknown gene

4. RNA transcription
   -> RNA transcription  (cytosol)
   Genes: B380_RS0110265 and unknown gene and B380_RS0110270 and B380_RS0113525 and (rnpA or B380_RS0108305) and (B380_RS0101150 or B380_RS0103685) and B380_RS0101020 and B380_RS0115365 and unknown gene and (B380_RS0101200 or rnc) and (WP_026093881.1 or B380_RS0104555) and unknown genes

Boundary reactions, cytosol, leaves the system: 4-Hydroxy-benzyl alcohol; 5-deoxyribose; 5-Methylthio-D-ribose; S-Adenosyl-4-methylthio-2-oxobutanoate; Biotin; 5-Deoxyadenosine; KDO(2)-lipid IV(A) with laurate; teichuronic acid (GlcA + GalNac, 45 repeating unit); [ThiS protein].

Boundary reactions, cytosol, both ways: 4,5-dihydroxy-2,3-pentanedione; Produced biomass; Peptidoglycan polymer (n-1 subunits); Sulfur; Thiocarboxy-[ThiS protein].

Boundary reactions, extracellular space, both ways: 2-Dehydro-3-deoxy-D-gluconate; 4-Amino-5-hydroxymethyl-2-methylpyrimidine; 5-Fluorouracil; chenodeoxycholate; L-cysteate(1-); Acetate; Acetoacetate; N-acetyl-D-glucosamine; Adenosylcobalamin; D-alanine; L-alanine; L-alanyl-L-aspartate; L-alanyl-L-glutamine; L-alanyl-L-glutamate; L-alanylglycine; L-alanyl-L-histidine; L-alanyl-L-leucine; L-alanyl-L-threonine; L-arabinose; Arbutin; Arsenobetaine; L-aspartate; (R)-3-hydroxybutyrate; Biotin; Butyrate; butanesulfonate; calcium(2+); Cob(I)alamin; Cob(II)alamin; Cadmium; L-cysteinylglycine; Cholate; chorismate; Chloride; Carbon dioxide; Co2+; crotonobetaine; Cu2+; deoxycholic acid; Dextrin; Gemcitabine; 2,2-Difluorodeoxyuridine; glycochenodeoxycholate; 5,6-Dihydro-5-fluorouracil; Ethanolamine; ethanesulfonate; Fe2+; Fe3+; Folate; Formate; D-Fructose; Fumarate; galactitol; D-Glucosamine; gamma-butyrobetaine; glycocholate; D-glucose; L-glutamine; L-glutamate; Glycine; Glycyl-L-asparagine; Glycyl-L-aspartate; glycine betaine; Glycerol; Glycerol 3-phosphate; Gly-Cys; Glycyl-L-glutamine; Glycyl-L-glutamate; Glycylleucine; Glycyl-L-methionine; Glycylphenylalanine; Glycylproline; Glycyl-L-tyrosine; proton; Hydrogen; Water; Bicarbonate; hexanesulfonate; Hg2+; Hypoxanthine; myo-inositol; Isethionic acid; potassium; D-lactate; L-lactate; L-lysine; Maltose; D-Mannose; D-Methionine; L-methionine; L-methionyl-L-alanine; L-methionine-R-sulfoxide; L-Methionine Sulfoxide; magnesium; Mn2+; D-Mannitol; Molybdate; 3-(n-Morpholino)Propanesulfonic Acid; Menaquinone 7; methanesulfonate; Sodium; Nicotinate; Ammonium; Nitrite; Nitrate; O2; octadecanoate (n-C18:0); Lead; p-Cresol; Protoheme; hydrogenphosphate; Pimelate; (R)-Pantothenate; Diphosphate; L-proline; Putrescine; Pyridoxine; Riboflavin; Salicin; D-glucitol; D-serine; L-serine; Siroheme; sulfate; Spermidine; Succinate; Sucrose; sulfoacetate; Taurine; taurocholate; taurochenodeoxycholate; Taurodeoxycholic acid; Thiamin; Trehalose; L-tryptophan; thiosulfate(2-); uracil; Zinc.

Genes: B380_RS0104410, B380_RS0104550, dnaG, B380_RS0111600, gyrA, B380_RS0108265, B380_RS0108295, WP_017750743.1, B380_RS0101720, B380_RS0110895, topA, B380_RS0101105, B380_RS0111595, B380_RS0110385, B380_RS0101185, B380_RS0102550, B380_RS0107945, B380_RS0115015, WP_017751992.1, B380_RS0108270, B380_RS0108290, B380_RS0114525, B380_RS0102225, B380_RS0108395, CTK_RS12190, WP_017752017.1, WP_017750843.1, B380_RS0103935, B380_RS0107950, B380_RS0101340, B380_RS0101715, WP_017750742.1, B380_RS0113455, B380_RS0107960, B380_RS0113530, B380_RS0113440, B380_RS0106665, B380_RS0113435, B380_RS0113515, B380_RS0113380, tilS, B380_RS0114570, B380_RS0113330, B380_RS0100340, B380_RS0110475, B380_RS0110260, B380_RS0113410, B380_RS0108300, B380_RS0106930, B380_RS0104415, B380_RS0108400, B380_RS0101575, B380_RS0113415, B380_RS0100980, B380_RS0110255, B380_RS0106005, B380_RS0104360, B380_RS0110280, B380_RS0115535, B380_RS0114040, B380_RS0110230, B380_RS0113420, B380_RS0108390, B380_RS0113450, B380_RS0113390, B380_RS0113560, B380_RS0110250, B380_RS0113430, B380_RS0105665, B380_RS0113425, B380_RS0101095, B380_RS0104480, B380_RS0113475, B380_RS0107970, B380_RS0113385, B380_RS0113470, B380_RS0113465, B380_RS0105385, B380_RS0105730, B380_RS0113460, B380_RS0101165, B380_RS0104155, B380_RS0114610, B380_RS0104350, B380_RS0113505, B380_RS0115520, B380_RS0104045, B380_RS0101145, B380_RS0101275, B380_RS0107965, B380_RS0115515, B380_RS0110285, B380_RS0106760, B380_RS0113395, B380_RS0108420, B380_RS0113405, B380_RS0113400, B380_RS0101215, B380_RS0115530, B380_RS0101330, WP_017750668.1, B380_RS0112450, B380_RS0113480, B380_RS0113520, B380_RS0100870, B380_RS0113555, B380_RS0113445, B380_RS0113510, B380_RS0112455, B380_RS0105615, B380_RS0110265, B380_RS0110270, B380_RS0113525, rnpA, B380_RS0108305, B380_RS0101150, B380_RS0103685, B380_RS0101020, B380_RS0115365, B380_RS0101200, rnc, WP_026093881.1, B380_RS0104555

Subsystem: Exchange/demand reaction